Gluconeogenesis in Pseudoroseomonas cervicalis ATCC 49957

Class: Carbohydrate biosynthesis. Proteins placed by automatic annotation (unreviewed entries).

Member: glucose-6-phosphate isomerase (EC 5.3.1.9). Genes: pgi (HMPREF0731_0481, D5RHC2)
  alpha-D-glucose 6-phosphate = beta-D-fructose 6-phosphate [RHEA:11816]
Member: triose-phosphate isomerase (EC 5.3.1.1). Genes: tpiA (HMPREF0731_2961, D5RPF0)
  D-glyceraldehyde 3-phosphate = dihydroxyacetone phosphate [RHEA:18585]
Member: phosphoenolpyruvate carboxykinase (ATP) (EC 4.1.1.49). Genes: pckA (HMPREF0731_1838, D5RL77)
  oxaloacetate + ATP = phosphoenolpyruvate + ADP + CO2 [RHEA:18617]
